Organism: Rattus norvegicus (translated from human by orthology)
Modification: phosphorylation
Evidence: text mining, prediction, high-throughput screens or automatic expansion of pathway diagrams; not curated as such by hand; the effect may be indirect

Proteins and sites reported downstream:
1. Pdgfra: Tyr848 [Reactome]
2. Pdgfrb: Tyr1020 [KEA; PMID 17570479]
3. Rps6kb1: Ser441 [REACH; PMID 27014871]
4. Src: Tyr216 [Sparser; PMID 25412774]
5. Stk11: Ser431 [Sparser; PMID 19274086]

Upstream protein: A6JD04